Organism: Rattus norvegicus (translated from human by orthology)
Evidence: text mining, prediction, high-throughput screens or automatic expansion of pathway diagrams; not curated as such by hand

Text-mined or predicted regulation:
A6HC66 regulates transcription of [this gene product] [HTRIdb, PAZAR, DoRothEA confidence D; PMID 19828020]
Transcription factors without a cited paper, each regulates transcription of [this gene product]: A0A0A0MY02, A6KC47, Batf, Bmal1, Maff, Mef2a, Nr4a1, Otx2, Zzz3 [ReMap, DoRothEA confidence D]; A0A8I5ZMQ8, E2f4, Ets1, Fos, Foxa1, Foxp1, Gata2, Gata3, Hnf4a, Mitf, Runx1, Spi1, Tal1, Tfap2c [PAZAR, DoRothEA confidence D]; A6IHU9 [HOCOMOCO, PAZAR, DoRothEA confidence C]; Esr1 [ARACNe-GTEx, PAZAR, DoRothEA confidence D]; Mef2c [JASPAR, ReMap, DoRothEA confidence C]; Nfic [ARACNe-GTEx, ReMap, DoRothEA confidence C]; Rxra [HOCOMOCO, ReMap, DoRothEA confidence C]

Target: Nrep
Identifier: Q80Z34
Protein name: Neuronal regeneration-related protein